Organism: Magnolia biondii
Source: MapMan bin assignment (PLAZA 5.0)

Genes assigned to this bin (1):
- MBI09_g25278_MAGBIO

MapMan bin: Protein biosynthesis > organelle machinery > plastidial ribosome > plastidial ribosome-associated proteins > ribosome biogenesis GTPase (RgbA)
Identifier: 17.7.2.3.7
Parent bin: Protein biosynthesis > organelle machinery > plastidial ribosome > plastidial ribosome-associated proteins
